Prephenate biosynthesis in Qiania dongpingensis

Class: Metabolic intermediate biosynthesis. Proteins placed by automatic annotation (unreviewed entries).

Sub-pathway: prephenate from chorismate
Step 1 of 1: chorismate mutase (EC 5.4.99.5); prephenate dehydratase (EC 4.2.1.51). Genes: H9Q78_12150 (A0A7G9G301)
  chorismate = prephenate [RHEA:13897]
  prephenate + H(+) = 3-phenylpyruvate + CO2 + H2O [RHEA:21648]
